Galactose metabolism in Mesobacillus persicus

Class: Carbohydrate metabolism. Proteins placed by automatic annotation (unreviewed entries).

Member: UDP-glucose 4-epimerase (EC 5.1.3.2). Genes: SAMN05192533_104265 (A0A1H8A624), SAMN05192533_112140 (A0A1H8G8Z0), SAMN05192533_1145 (A0A1H8GXK2)
  UDP-alpha-D-glucose = UDP-alpha-D-galactose [RHEA:22168]
